MapMan bin: Cell cycle organisation > cytokinesis > cell-plate formation > protein kinase (alpha-AURORA/AUR)
Species: Cardamine hirsuta
Database: MapMan bin assignment (PLAZA 5.0)
Identifier: 13.4.2.1
Parent bin: Cell cycle organisation > cytokinesis > cell-plate formation

Genes assigned to this bin (2):
- CARHR240820
- CARHR115330
